# RNA biosynthesis > RNA polymerase II-dependent transcription > transcription co-activation > MEDIATOR complex > middle module > component MED9

Organism: Solanum lycopersicum
Source: MapMan bin assignment (MapMan store resource 539)

Genes assigned to this bin (1):
- LOC101243664 (mediator of RNA polymerase II transcription subunit 9)

Identifier: 15.3.4.4.2.3
Parent bin: RNA biosynthesis > RNA polymerase II-dependent transcription > transcription co-activation > MEDIATOR complex > middle module
